D-Amino acid metabolism - Elusimicrobium posterum
KEGG pathway epm00470
Organism: Elusimicrobium posterum (Prokaryotes > Bacteria > Elusimicrobiota > Elusimicrobium)
Genes are placed on KEGG's reference pathway by orthology. The organism may not use every step.
Only part of this genome's gene assignments is listed here.
Class: Metabolism > Metabolism of other amino acids

Reactions:
- D-Glutamate => UDP-N-acetylmuramoyl-L-alanyl-D-glutamate. ATP + UDP-N-acetylmuramoyl-L-alanine + D-Glutamate <=> ADP + Orthophosphate + UDP-N-acetylmuramoyl-L-alanyl-D-glutamate (R02783, EC 6.3.2.9). Catalysed by UDP-N-acetylmuramoylalanine--D-glutamate ligase: Dip510_000558.
- meso-2,6-Diaminoheptanedioate => L-Lysine. meso-2,6-Diaminoheptanedioate <=> L-Lysine + CO2 (R00451, EC 4.1.1.20). Catalysed by diaminopimelate decarboxylase: Dip510_001984.
